Biotin biosynthesis in Spirosoma oryzae

Class: Cofactor biosynthesis. Proteins placed by automatic annotation (unreviewed entries).

Sub-pathway: 7,8-diaminononanoate from 8-amino-7-oxononanoate (SAM route)
Step 1 of 1: adenosylmethionine--8-amino-7-oxononanoate transaminase (EC 2.6.1.62). Genes: bioA (CLV58_10676, A0A2T0T5H4)
  (8S)-8-amino-7-oxononanoate + S-adenosyl-L-methionine = S-adenosyl-4-methylsulfanyl-2-oxobutanoate + (7R,8S)-7,8-diammoniononanoate [RHEA:16861]

Sub-pathway: biotin from 7,8-diaminononanoate
Step 1 of 2: dethiobiotin synthase (EC 6.3.3.3). Genes: bioD (CLV58_10677, A0A2T0T5J1)
  (7R,8S)-7,8-diammoniononanoate + CO2 + ATP = (4R,5S)-dethiobiotin + ADP + phosphate + 3 H(+) [RHEA:15805]
  (7R,8S)-8-amino-7-(carboxyamino)nonanoate + ATP = (4R,5S)-dethiobiotin + ADP + phosphate + H(+) [RHEA:63684]
Step 2 of 2: biotin synthase (EC 2.8.1.6). Genes: bioB (CLV58_110153, A0A2T0SWF3)
  (4R,5S)-dethiobiotin + (sulfur carrier)-SH + 2 reduced [2Fe-2S]-[ferredoxin] + 2 S-adenosyl-L-methionine = (sulfur carrier)-H + biotin + 2 5'-deoxyadenosine + 2 L-methionine + 2 oxidized [2Fe-2S]-[ferredoxin] [RHEA:22060]
